One subsystem of Path2Models BMID000000140665, a genome-scale metabolic model of Clavispora lusitaniae (strain ATCC 42720): 1 reaction and 3 genes.
The model assigns no subsystems; reactions are grouped by the KEGG pathway of their KEGG reaction, so a group may be only a fragment of its pathway. Arrows are two-way because the pipeline did not curate directions.

1. ATP:D-glucose 6-phosphotransferase, EC 2.7.1.1, 2.7.1.2
   H(+) + beta-D-glucose 6-phosphate(2-) + ADP <-> ATP + D-glucopyranose  (intracellular)
   Genes: CLUG_02103 or CLUG_02911 or CLUG_05574

Subsystem: Butirosin and neomycin biosynthesis